A KEGG organism pathway
Organism: Porcisia hertigi (Eukaryotes > Protists > Euglenozoa > Kinetoplasts)
Projected from a reference pathway through KEGG orthologs, so not all of it need apply to this organism.

Genes:
- JKF63_07018 (94293039): arsenite/tail-anchored protein-transporting ATPase [K01551; EC 7.3.2.7, 7.3.-.-]
- JKF63_05864 (94291895): signal recognition particle subunit SRP19 [K03105]
- JKF63_05552 (94291586): signal recognition particle subunit SRP54 [K03106; EC 3.6.5.4]
- JKF63_01847 (94287969): signal recognition particle subunit SRP68 [K03107]
- JKF63_05797 (94291828): signal recognition particle subunit SRP72 [K03108]
- JKF63_04602 (94290661): protein transport protein SEC61 subunit gamma and related proteins [K07342]
- JKF63_01462 (94287586): translocation protein SEC63 [K09540]
- JKF63_07050 (94293071): protein transport protein SEC61 subunit alpha [K10956]
- JKF63_02293 (94288410): signal recognition particle receptor subunit beta [K12272]
- JKF63_07869 (94293874): signal peptidase I [K13280; EC 3.4.21.89]
- JKF63_00365 (94286494): signal recognition particle receptor subunit alpha [K13431]
- JKF63_03062 (94289161): small glutamine-rich tetratricopeptide repeat-containing protein alpha [K16365]
- JKF63_07818 (94293826): SRP-independent targeting protein 2 [K27164]

Name of this pathway: Protein export - Porcisia hertigi
KEGG pathway phet03060
Class: Genetic Information Processing > Folding, sorting and degradation

The protein export is the active transport of proteins from the cytoplasm to the exterior of the cell, or to the periplasmic compartment in Gram-negative bacteria. The sec dependent pathway is the general protein export system that transports newly synthesized proteins into or across the cell membrane. The translocation channel is formed from a conserved trimeric membrane protein complex, called the Sec61/SecY complex. The twin-arginine translocation (Tat) pathway is another protein transport system that transports folded proteins in bacteria, archaea, and chloroplasts. Many Tat systems comprise three functionally different membrane proteins, TatA, TatB, and TatC, but TatA and TatE seem to have overlapping functions, with TatA having by far the more important role.
